# Ascorbate and aldarate metabolism - Falco peregrinus (peregrine falcon)
KEGG pathway fpg00053
Organism: Falco peregrinus (peregrine falcon) (Eukaryotes > Animals > Birds > Falconiformes)
Projected from a reference pathway through KEGG orthologs, so not all of it need apply to this organism.
Class: Metabolism > Carbohydrate metabolism

## Ascorbate biosynthesis, animals, glucose-1P => ascorbate (module M00129, complete in this genome)
Step 1: D-Glucose 1-phosphate => UDP-glucose. UTP + D-Glucose 1-phosphate <=> Diphosphate + UDP-glucose (R00289, EC 2.7.7.9). Catalysed by UTP--glucose-1-phosphate uridylyltransferase: UGP2 (101913305).
Step 2: UDP-glucose => UDP-glucuronate. UDP-glucose + H2O + 2 NAD+ <=> UDP-glucuronate + 2 NADH + 2 H+ (R00286, EC 1.1.1.22). Catalysed by UDPglucose 6-dehydrogenase: UGDH (101913345).
Step 3: UDP-glucuronate <=> beta-D-Glucuronoside. UDP-glucuronate + ROH <=> UDP + beta-D-Glucuronoside (R01383, EC 2.4.1.17). Catalysed by glucuronosyltransferase: 101913401, UGT1A1 (101923845), UGT2A1 (101924619).
Step 4: beta-D-Glucuronoside => D-Glucuronate. H2O + beta-D-Glucuronoside <=> D-Glucuronate + Alcohol (R01478, EC 3.2.1.31). Catalysed by beta-glucuronidase: GUSB (101919900); klotho: KL (101912058).
Step 5: D-Glucuronate <=> L-Gulonate. L-Gulonate + NADP+ <=> D-Glucuronate + NADPH + H+ (R01481, EC 1.1.1.2). Catalysed by alcohol dehydrogenase (NADP+): AKR1A1 (101914281).
Step 6: L-Gulonate <=> L-Gulono-1,4-lactone. L-Gulono-1,4-lactone + H2O <=> L-Gulonate (R02933, EC 3.1.1.17). Catalysed by gluconolactonase: 101920914, 101921084.
Step 7: L-Gulono-1,4-lactone => Ascorbate. L-Gulono-1,4-lactone + Oxygen <=> L-xylo-Hexulonolactone + Hydrogen peroxide (R03184, EC 1.1.3.8). Catalysed by L-gulonolactone oxidase: 101922774. Then: Ascorbate <=> L-xylo-Hexulonolactone (R00647). Non-enzymatic. Alternatively: L-Gulono-1,4-lactone + Oxygen <=> Ascorbate + Hydrogen peroxide (R10053, EC 1.1.3.8). Catalysed by L-gulonolactone oxidase: 101922774.

## Further reactions
myo-Inositol => D-Glucuronate. myo-Inositol + Oxygen <=> D-Glucuronate + H2O (R01184, EC 1.13.99.1). Catalysed by inositol oxygenase: MIOX (101922974).
UDP-glucuronate => D-Glucuronate. UDP-glucuronate + H2O <=> UDP + D-Glucuronate (R08615, EC 2.4.1.17). Catalysed by glucuronosyltransferase: 101913401, UGT1A1, UGT2A1.
D-Glucuronolactone <=> D-Glucarate. D-Glucuronolactone + NAD+ + 2 H2O <=> D-Glucarate + NADH + H+ (R02957, EC 1.2.1.3). Catalysed by aldehyde dehydrogenase (NAD+): ALDH2 (101923880); aldehyde dehydrogenase family 9 member A1: ALDH9A1 (101920083); aldehyde dehydrogenase family 7 member A1: ALDH7A1 (101917601).
2,5-Dioxopentanoate <=> 2-Oxoglutarate. 2,5-Dioxopentanoate + NADP+ + H2O <=> 2-Oxoglutarate + NADPH + H+ (R00264, EC 1.2.1.3). Catalysed by aldehyde dehydrogenase (NAD+): ALDH2.

## Modules complete in this genome
Ascorbate biosynthesis, animals, glucose-1P => ascorbate (M00129)
